A KEGG organism pathway
Organism: Odocoileus virginianus (white-tailed deer) (Eukaryotes > Animals > Mammals > Artiodactyla)
Genes are placed on KEGG's reference pathway by orthology. The organism may not use every step.

Interactions and regulation (reference wiring, genes placed by orthology)
- Key: -> activation, -| inhibition, => induced expression, =| repressed expression, --- binding, -+- dissociation, ..> indirect effect, -/- lost interaction, ... state change.
- CD80/CD86 -> CTLA4
- VEGFA -> FLT1
- ANGPT1 --- TEK
- ITGAL/ITGB2 --- 110142913 [ICAM1]
- TLR2/TLR4 -> JUN/FOS (indirect effect)
- TNFSF11 -> TNFRSF11A

Genes
- CTSV (110140488): cathepsin L [K01365; EC 3.4.22.15]
- CTSL (110144802): cathepsin L [K01365; EC 3.4.22.15]
- CTSK (110149640): cathepsin K [K01371; EC 3.4.22.38]
- MMP1 (110141477): matrix metalloproteinase-1 (interstitial collagenase) [K01388; EC 3.4.24.7]
- 110141478: matrix metalloproteinase-3 (stromelysin 1, progelatinase) [K01394; EC 3.4.24.17]
- ATP6V1H (110146071): V-type H+-transporting ATPase subunit H [K02144]
- ATP6V1A (110128740): V-type H+-transporting ATPase subunit A [K02145; EC 7.1.2.2]
- ATP6V0D1 (110131926): V-type H+-transporting ATPase subunit d [K02146]
- ATP6V0D2 (110152148): V-type H+-transporting ATPase subunit d [K02146]
- ATP6V1B1 (110124412): V-type H+-transporting ATPase subunit B [K02147]
- ATP6V1B2 (110136949): V-type H+-transporting ATPase subunit B [K02147]
- ATP6V1C2 (110130903): V-type H+-transporting ATPase subunit C [K02148]
- ATP6V1C1 (110141558): V-type H+-transporting ATPase subunit C [K02148]
- ATP6V1D (110144976): V-type H+-transporting ATPase subunit D [K02149]
- ATP6V1E2 (110126479): V-type H+-transporting ATPase subunit E [K02150]
- ATP6V1E1 (110139011): V-type H+-transporting ATPase subunit E [K02150]
- ATP6V1F (110125568): V-type H+-transporting ATPase subunit F [K02151]
- 110135587: V-type H+-transporting ATPase subunit G [K02152]
- ATP6V1G1 (110146060): V-type H+-transporting ATPase subunit G [K02152]
- ATP6V1G3 (110146452): V-type H+-transporting ATPase subunit G [K02152]
- ATP6V1G2 (110146728): V-type H+-transporting ATPase subunit G [K02152]
- 139033633: V-type H+-transporting ATPase subunit G [K02152]
- ATP6V0E2 (110147907): V-type H+-transporting ATPase subunit e [K02153]
- ATP6V0E1 (110148233): V-type H+-transporting ATPase subunit e [K02153]
- ATP6V0A4 (110127863): V-type H+-transporting ATPase subunit a [K02154]
- TCIRG1 (110129409): V-type H+-transporting ATPase subunit a [K02154]
- ATP6V0A1 (110133812): V-type H+-transporting ATPase subunit a [K02154]
- ATP6V0A2 (110142243): V-type H+-transporting ATPase subunit a [K02154]
- ATP6V0C (110139587): V-type H+-transporting ATPase 16kDa proteolipid subunit [K02155]
- TNF (110146721): tumor necrosis factor superfamily, member 2 [K03156]
- ATP6V0B (110151367): V-type H+-transporting ATPase 21kDa proteolipid subunit [K03661]
- ATP6AP1 (110137465): V-type H+-transporting ATPase S1 subunit [K03662]
- FOS (110140141): proto-oncogene protein c-fos [K04379]
- IL1A (110132602): interleukin 1 alpha [K04383]
- JUN (110145522): transcription factor AP-1 [K04448]
- IL1B (110132571): interleukin 1 beta [K04519]
- IFNG (110129984): interferon gamma [K04687]
- FLT1 (110130322): FMS-like tyrosine kinase 1 [K05096; EC 2.7.10.1]
- TEK (110133650): (RefSeq) angiopoietin-1 receptor isoform X2 [K05121; EC 2.7.10.1]
- TNFRSF11A (110145355): (RefSeq) tumor necrosis factor receptor superfamily member 11A isoform X1 [K05147]
- PTH (110124489): parathyroid hormone [K05261]
- IL6 (110136592): interleukin 6 [K05405]
- CD80 (110136210): (RefSeq) T-lymphocyte activation antigen CD80 [K05412]
- CD86 (110133384): (RefSeq) T-lymphocyte activation antigen CD86 isoform X2 [K05413]
- IL11 (110134909): interleukin 11 [K05417]
- IL23A (110131500): interleukin 23 subunit alpha [K05426]
- CSF2 (110146215): granulocyte-macrophage colony-stimulating factor [K05427]
- IL15 (110139813): interleukin 15 [K05433]
- VEGFA (110149972): vascular endothelial growth factor A [K05448]
- ANGPT1 (110128664): angiopoietin 1 [K05465]
- TNFSF11 (110146789): (RefSeq) tumor necrosis factor ligand superfamily member 11 [K05473]
- TNFSF13 (110121794): (RefSeq) tumor necrosis factor ligand superfamily member 13 isoform X1 [K05475]
- TNFSF13B (110149042): (RefSeq) tumor necrosis factor ligand superfamily member 13B isoform X3 [K05476]
- IL18 (110130360): interleukin 18 [K05482]
- IL17A (110146464): interleukin 17A [K05489]
- 110131882: C-X-C motif chemokine 5/6 [K05506]
- ITGAL (110142445): (RefSeq) integrin alpha-L isoform X1 [K05718]
- ITGB2 (110125845): (RefSeq) integrin beta-2 [K06464]
- 110142913: intercellular adhesion molecule 1 isoform X2 [K06490]
- CTLA4 (110135742): (RefSeq) cytotoxic T-lymphocyte protein 4 isoform X1 [K06538]
- 110143069: SLA class II histocompatibility antigen, DQ haplotype D alpha chain [K06752]
- 110152671: HLA class II histocompatibility antigen, DR alpha chain [K06752]
- CXCL8 (110131880): interleukin 8 [K10030]
- CXCL12 (110140417): C-X-C motif chemokine 12 [K10031]
- TLR2 (110147410): (RefSeq) toll-like receptor 2 isoform X1 [K10159]
- TLR4 (110148483): (RefSeq) toll-like receptor 4 [K10160]
- CCL5 (110142902): C-C motif chemokine 5 [K12499]
- TGFB1 (110141457): transforming growth factor beta-1 [K13375]
- TGFB2 (110149405): transforming growth factor beta-2 [K13376]
- TGFB3 (110126235): transforming growth factor beta-3 [K13377]
- ACP5 (110137723): tartrate-resistant acid phosphatase type 5 [K14379; EC 3.1.3.2]
- 110145794: C-C motif chemokine 2 [K14624]

This pathway is Rheumatoid arthritis - Odocoileus virginianus (white-tailed deer).
KEGG pathway ovr05323
Class: Human Diseases > Immune disease
